L-proline degradation into L-glutamate in Acromyrmex echinatior

Class: Amino-acid degradation. Proteins placed by automatic annotation (unreviewed entries).

Sub-pathway: L-glutamate from L-proline
Step 2 of 2: L-glutamate gamma-semialdehyde dehydrogenase (EC 1.2.1.88). Genes: G5I_11427 (F4WZV5)
  L-glutamate 5-semialdehyde + NAD(+) + H2O = L-glutamate + NADH + 2 H(+) [RHEA:30235]
